MapMan bin: Protein biosynthesis > organelle machinery > translation elongation > elongation factor (EF-Ts)
Species: Salvia bowleyana
Database: MapMan bin assignment (PLAZA 5.0)
Identifier: 17.7.4.2
Parent bin: Protein biosynthesis > organelle machinery > translation elongation

Genes assigned to this bin (2):
- SalBow5G4668
- SalBow6G6960
